Vesicle trafficking > post-Golgi trafficking > vesicle tethering > Golgin-mediated tethering > golgin (GC6)
Cenchrus purpureus, MapMan bin assignment (PLAZA 5.0)

Identifier: 22.3.4.10.7
Parent bin: Vesicle trafficking > post-Golgi trafficking > vesicle tethering > Golgin-mediated tethering

Genes assigned to this bin (2):
- GWHGAORA013609
- GWHGAORA035156
